Pyrimidine metabolism in Pyrobaculum oguniense (strain DSM 13380 / JCM 10595 / TE7)
Subsystem of Path2Models BMID000000142021, a genome-scale metabolic model of Pyrobaculum oguniense (strain DSM 13380 / JCM 10595 / TE7). It holds 44 reactions and 44 genes.
The model assigns no subsystems; reactions are grouped by the KEGG pathway of their KEGG reaction, so a group may be only a fragment of its pathway. Arrows are two-way because the pipeline did not curate directions.

1. ATP:UMP phosphotransferase, EC 2.7.4.14, 2.7.4.22, 2.7.4.25, 2.7.4.4
   UDP + ADP <-> ATP + UMP(2-)  (intracellular)
   Genes: Pogu_0473 or Pogu_0850

2. UMP:diphosphate phospho-alpha-D-ribosyltransferase, EC 2.4.2.9
   uracil + 5-phosphoribosyl diphosphate <-> diphosphate(3-) + UMP(2-)  (intracellular)
   Genes: Pogu_2759

3. Orotidine-5'-phosphate:diphosphate phospho-alpha-D-ribosyl-transferase, EC 2.4.2.10
   orotate + 5-phosphoribosyl diphosphate <-> diphosphate(3-) + orotidine 5'-phosphate(3-)  (intracellular)
   Genes: Pogu_0442

4. orotidine-5'-phosphate carboxy-lyase (UMP-forming), EC 4.1.1.23
   H(+) + orotidine 5'-phosphate(3-) <-> CO(2) + UMP(2-)  (intracellular)
   Genes: Pogu_2464

5. Uridine 5'-monophosphate phosphohydrolase, EC 3.1.3.1, 3.1.3.2, 3.1.3.25, 3.1.3.31, 3.1.3.5, 3.1.4.16
   H2O + UMP(2-) <-> uridine + phosphate  (intracellular)
   Genes: Pogu_0170 or Pogu_1332

6. Uridine:phosphate alpha-D-ribosyltransferase, EC 2.4.2.2, 2.4.2.3
   uridine + phosphate <-> uracil + alpha-D-ribose 1-phosphate(2-)  (intracellular)
   Genes: Pogu_0566

7. Cytidine aminohydrolase, EC 3.5.4.5
   H(+) + H2O + cytidine <-> NH4(+) + uridine  (intracellular)
   Genes: Pogu_2445

8. CTP aminohydrolase, EC 3.5.4.13
   H(+) + H2O + CTP(3-) <-> UTP (3-) + NH4(+)  (intracellular)
   Genes: Pogu_0049

9. UTP:ammonia ligase (ADP-forming), EC 6.3.4.2
   2 H(+) + CTP(3-) + ADP + phosphate <-> UTP (3-) + NH4(+) + ATP  (intracellular)
   Genes: Pogu_0167

10. dCTP aminohydrolase, EC 3.5.4.13, 3.5.4.14
   H(+) + H2O + dCTP(3-) <-> NH4(+) + dUTP(3-)  (intracellular)
   Genes: Pogu_0049

11. ATP:dUDP phosphotransferase, EC 2.7.4.6
   H(+) + ATP + dUDP <-> dUTP(3-) + ADP  (intracellular)
   Genes: Pogu_1703

12. dUTP nucleotidohydrolase, EC 3.6.1.19, 3.6.1.23
   H2O + dUTP(3-) <-> H(+) + diphosphate(3-) + dUMP  (intracellular)
   Genes: Pogu_0646

13. 5,10-methylenetetrahydrofolate,NADPH:dUMP C-methyltransferase, EC 2.1.1.148
   H(+) + (6R)-5,10-methylenetetrahydrofolate + dUMP + NADPH <-> dTMP + NADP(+) + (6S)-5,6,7,8-tetrahydrofolate  (intracellular)
   Genes: Pogu_1633

14. 5,10-Methylenetetrahydrofolate:dUMP C-methyltransferase, EC 2.1.1.45
   (6R)-5,10-methylenetetrahydrofolate + dUMP <-> dTMP + dihydrofolate(2-)  (intracellular)
   Genes: Pogu_1595

15. ATP:dTMP phosphotransferase, EC 2.7.4.12, 2.7.4.9
   dTDP + ADP <-> dTMP + ATP  (intracellular)
   Genes: Pogu_2328

16. Thymidylate 5'-phosphohydrolase, EC 3.1.3.35, 3.1.3.5
   H2O + dTMP <-> thymidine + phosphate  (intracellular)
   Genes: Pogu_0170 or Pogu_1332

17. ATP:thymidine 5'-phosphotransferase, EC 2.7.1.21
   H(+) + dTMP + ADP <-> ATP + thymidine  (intracellular)
   Genes: Pogu_0769

18. NADPH:oxidized-thioredoxin oxidoreductase, EC 1.6.4.5, 1.8.1.9
   H(+) + thioredoxin disulfide + NADPH <-> thioredoxin + NADP(+)  (intracellular)
   Genes: Pogu_1560 or Pogu_1832

19. 2'-Deoxyuridine 5'-diphosphate:oxidized-thioredoxin 2'-oxidoreductase, EC 1.17.4.1
   thioredoxin + UDP <-> thioredoxin disulfide + H2O + dUDP  (intracellular)
   Genes: Pogu_0468

20. ATP:dUMP phosphotransferase, EC 2.7.4.14, 2.7.4.22, 2.7.4.25, 2.7.4.4, 2.7.4.9, 2.7.4.-
   dUDP + ADP <-> dUMP + ATP  (intracellular)
   Genes: Pogu_2328

21. ATP:deoxyuridine 5'-phosphotransferase, EC 2.7.1.21, 2.7.1.76
   H(+) + dUMP + ADP <-> ATP + 2'-deoxyuridine  (intracellular)
   Genes: Pogu_0769

22. Deoxycytidine aminohydrolase, EC 3.5.4.14, 3.5.4.5
   H(+) + H2O + 2'-deoxycytidine <-> NH4(+) + 2'-deoxyuridine  (intracellular)
   Genes: Pogu_2445

23. 2'-Deoxycytidine diphosphate:oxidized-thioredoxin 2'-oxidoreductase, EC 1.17.4.1
   thioredoxin + CDP <-> thioredoxin disulfide + H2O + dCDP  (intracellular)
   Genes: Pogu_0468

24. ATP:dCDP phosphotransferase, EC 2.7.4.6
   H(+) + ATP + dCDP <-> dCTP(3-) + ADP  (intracellular)
   Genes: Pogu_1703

25. Deoxycytidine triphosphate:DNA deoxynucleotidyltransferase (DNA-directed), EC 2.7.7.7
   diphosphate(3-) + DNA <-> dCTP(3-) + DNA  (intracellular)
   Genes: Pogu_0211 or Pogu_0246 or Pogu_1412 or Pogu_1534

26. deoxythymidine triphosphate:DNA deoxynucleotidyltransferase (DNA-directed), EC 2.7.7.7
   diphosphate(3-) + DNA <-> dTTP(3-) + DNA  (intracellular)
   Genes: Pogu_0211 or Pogu_0246 or Pogu_1412 or Pogu_1534

27. ATP:dTDP phosphotransferase, EC 2.7.4.6
   H(+) + dTDP + ATP <-> dTTP(3-) + ADP  (intracellular)
   Genes: Pogu_1703

28. ATP:dCMP phosphotransferase, EC 2.7.4.14, 2.7.4.25, 2.7.4.-
   dCDP + ADP <-> dCMP(2-) + ATP  (intracellular)
   Genes: Pogu_0850

29. 2'-Deoxycytidine 5'-monophosphate phosphohydrolase, EC 3.1.3.-, 3.1.3.5
   H2O + dCMP(2-) <-> 2'-deoxycytidine + phosphate  (intracellular)
   Genes: Pogu_0170 or Pogu_1332

30. dCDP nucleotidohydrolase, EC 3.6.1.12, 3.6.1.15, 3.6.1.19, 3.6.1.6, 3.6.1.9
   H2O + dCDP <-> H(+) + dCMP(2-) + phosphate  (intracellular)
   Genes: Pogu_0850

31. UTP:RNA uridylyltransferase, EC 2.7.7.48, 2.7.7.52, 2.7.7.6
   diphosphate(3-) + A 3'-phosphopolynucleotide <-> UTP (3-) + A 3'-phosphopolynucleotide  (intracellular)
   Genes: Pogu_0071 or Pogu_0305 or Pogu_0383 or Pogu_0431 or Pogu_2534 or Pogu_2538 or Pogu_2542 or Pogu_2543 or Pogu_2544 or Pogu_2545 or Pogu_2632 or Pogu_2633 or Pogu_0283 or Pogu_0342

32. CTP:RNA cytidylyltransferase (DNA-directed), EC 2.7.7.48, 2.7.7.6
   A 3'-phosphopolynucleotide + CTP(3-) <-> diphosphate(3-) + A 3'-phosphopolynucleotide  (intracellular)
   Genes: Pogu_0071 or Pogu_0305 or Pogu_0383 or Pogu_0431 or Pogu_2534 or Pogu_2538 or Pogu_2542 or Pogu_2543 or Pogu_2544 or Pogu_2545 or Pogu_2632 or Pogu_2633 or Pogu_0283 or Pogu_0342

33. Uridine triphosphate pyrophosphohydrolase, EC 3.1.3.31, 3.1.4.1, 3.6.1.19, 3.6.1.23, 3.6.1.8, 3.6.1.9
   H(+) + diphosphate(3-) + UMP(2-) <-> UTP (3-) + H2O  (intracellular)
   Genes: Pogu_0646

34. ATP:UDP phosphotransferase, EC 2.7.4.6
   H(+) + UDP + ATP <-> UTP (3-) + ADP  (intracellular)
   Genes: Pogu_1703

35. UTP:L-glutamine amido-ligase (ADP-forming), EC 6.3.4.2
   2 H(+) + CTP(3-) + ADP + L-glutamate + phosphate <-> UTP (3-) + H2O + ATP + L-glutamine zwitterion  (intracellular)
   Genes: Pogu_0167

36. hydrogen-carbonate:L-glutamine amido-ligase (ADP-forming, carbamate-phosphorylating), EC 6.3.5.5
   H2O + 2 ATP + L-glutamine zwitterion + bicarbonate <-> 2 H(+) + carbamoyl phosphate(2-) + 2 ADP + L-glutamate + phosphate  (intracellular)
   Genes: Pogu_2340 or Pogu_2341

37. carbamoyl-phosphate:L-aspartate carbamoyltransferase, EC 2.1.3.2
   H(+) + N-carbamoyl-L-aspartate(2-) + phosphate <-> carbamoyl phosphate(2-) + L-aspartate(1-)  (intracellular)
   Genes: Pogu_0441 or Pogu_2463

38. (S)-dihydroorotate:fumarate oxidoreductase, EC 1.3.98.1
   orotate + succinate(2-) <-> (S)-dihydroorotate + fumarate(2-)  (intracellular)
   Genes: Pogu_0443

39. (S)-dihydroorotate amidohydrolase, EC 3.5.2.3
   H2O + (S)-dihydroorotate <-> H(+) + N-carbamoyl-L-aspartate(2-)  (intracellular)
   Genes: Pogu_2742

40. (S)-dihydroorotate:quinone oxidoreductase, EC 1.3.5.2
   orotate + a quinol <-> a quinone + (S)-dihydroorotate  (intracellular)
   Genes: Pogu_0443

41. (S)-dihydroorotate:NAD+ oxidoreductase, EC 1.3.1.14, 1.3.3.2, 1.3.99.11
   H(+) + NADH(2-) + orotate <-> (S)-dihydroorotate + NAD(+)  (intracellular)
   Genes: Pogu_0443

42. ATP:CDP phosphotransferase, EC 2.7.4.3, 2.7.4.6
   H(+) + CDP + ATP <-> CTP(3-) + ADP  (intracellular)
   Genes: Pogu_1703

43. ATP:CMP phosphotransferase, EC 2.7.4.14, 2.7.4.25, 2.7.4.3
   CDP + ADP <-> ATP + CMP  (intracellular)
   Genes: Pogu_0850

44. Cytidine-5'-monophosphate phosphohydrolase, EC 3.1.3.1, 3.1.3.2, 3.1.3.5
   H2O + CMP <-> cytidine + phosphate  (intracellular)
   Genes: Pogu_0170 or Pogu_1332

Genes: Pogu_0468, Pogu_0473, Pogu_0850, Pogu_1633, Pogu_2340, Pogu_2341, Pogu_0441, Pogu_2463, Pogu_2742, Pogu_0443, Pogu_0442, Pogu_0071, Pogu_0305, Pogu_0383, Pogu_0431, Pogu_2534, Pogu_2538, Pogu_2542, Pogu_2543, Pogu_2544, Pogu_2545, Pogu_2632, Pogu_2633, Pogu_0283, Pogu_0342, Pogu_1703, Pogu_0049, Pogu_0167, Pogu_2759, Pogu_0170, Pogu_1332, Pogu_0566, Pogu_2445, Pogu_1560, Pogu_1832, Pogu_0211, Pogu_0246, Pogu_1412, Pogu_1534, Pogu_2328, Pogu_0769, Pogu_1595, Pogu_2464, Pogu_0646